EIF5A hypusination in Thalassarche chlororhynchos

Class: Protein modification. Proteins placed by automatic annotation (unreviewed entries).

Member: deoxyhypusine monooxygenase (EC 1.14.99.29). Genes: Dohh (THACHL_R10781, A0A7L3J8E8)
  [eIF5A protein]-deoxyhypusine + AH2 + O2 = [eIF5A protein]-hypusine + A + H2O [RHEA:14101]
